Pathway: Amino sugar and nucleotide sugar metabolism - Limnospira fusiformis
KEGG pathway lfs00520
Organism: Limnospira fusiformis (Prokaryotes > Bacteria > Cyanobacteriota > Limnospira)
The steps and any description are KEGG's general ones. This genome's genes are matched to them by orthology.
Class: Metabolism > Glycan biosynthesis and metabolism

UDP-MurNAc biosynthesis, Fru-6P => UDP-MurNAc (module M00995, complete in this genome)
1) D-Fructose 6-phosphate => D-Glucosamine 6-phosphate. L-Glutamine + D-Fructose 6-phosphate <=> L-Glutamate + D-Glucosamine 6-phosphate (R00768, EC 2.6.1.16). Catalysed by glutamine---fructose-6-phosphate transaminase (isomerizing): glmS (HFV01_26170).
2) D-Glucosamine 6-phosphate <=> alpha-D-Glucosamine 1-phosphate. alpha-D-Glucosamine 1-phosphate <=> D-Glucosamine 6-phosphate (R02060, EC 5.4.2.10). Catalysed by phosphoglucosamine mutase: HFV01_03620.
3) alpha-D-Glucosamine 1-phosphate => N-Acetyl-alpha-D-glucosamine 1-phosphate. Acetyl-CoA + alpha-D-Glucosamine 1-phosphate <=> CoA + N-Acetyl-alpha-D-glucosamine 1-phosphate (R05332, EC 2.3.1.157). Catalysed by bifunctional UDP-N-acetylglucosamine pyrophosphorylase / glucosamine-1-phosphate N-acetyltransferase: glmU (HFV01_04155).
4) N-Acetyl-alpha-D-glucosamine 1-phosphate => UDP-N-acetyl-alpha-D-glucosamine. UTP + N-Acetyl-alpha-D-glucosamine 1-phosphate <=> Diphosphate + UDP-N-acetyl-alpha-D-glucosamine (R00416, EC 2.7.7.23). Catalysed by bifunctional UDP-N-acetylglucosamine pyrophosphorylase / glucosamine-1-phosphate N-acetyltransferase: glmU.
5) UDP-N-acetyl-alpha-D-glucosamine => UDP-N-acetyl-3-(1-carboxyvinyl)-D-glucosamine. Phosphoenolpyruvate + UDP-N-acetyl-alpha-D-glucosamine <=> UDP-N-acetyl-3-(1-carboxyvinyl)-D-glucosamine + Orthophosphate (R00660, EC 2.5.1.7). Catalysed by UDP-N-acetylglucosamine 1-carboxyvinyltransferase: murA (HFV01_12105).
6) UDP-N-acetyl-3-(1-carboxyvinyl)-D-glucosamine => UDP-N-acetylmuramate. UDP-N-acetylmuramate + NAD+ <=> UDP-N-acetyl-3-(1-carboxyvinyl)-D-glucosamine + NADH + H+ (R03191, EC 1.3.1.98). Catalysed by UDP-N-acetylmuramate dehydrogenase: murB (HFV01_12815). Alternatively: UDP-N-acetylmuramate + NADP+ <=> UDP-N-acetyl-3-(1-carboxyvinyl)-D-glucosamine + NADPH + H+ (R03192, EC 1.3.1.98). Catalysed by UDP-N-acetylmuramate dehydrogenase: murB.

UDP-Glc biosynthesis, Glc => UDP-Glc (module M00549, complete in this genome)
1) alpha-D-Glucose => alpha-D-Glucose 6-phosphate. ATP + alpha-D-Glucose <=> ADP + alpha-D-Glucose 6-phosphate (R01786, EC 2.7.1.2). Catalysed by glucokinase: HFV01_04940; glucokinase: HFV01_18895, HFV01_01210.
2) alpha-D-Glucose 6-phosphate <=> D-Glucose 1-phosphate. D-Glucose 1-phosphate <=> alpha-D-Glucose 6-phosphate (R00959, EC 5.4.2.2). Catalysed by phosphoglucomutase: pgm (HFV01_14215).
3) D-Glucose 1-phosphate <=> UDP-glucose. UTP + D-Glucose 1-phosphate <=> Diphosphate + UDP-glucose (R00289, EC 2.7.7.9). Catalysed by UTP--glucose-1-phosphate uridylyltransferase: HFV01_01980.

GDP-D-Rha4N biosynthesis, Fru-6P => GDP-D-Rha4N (module M01006, complete in this genome)
1) D-Fructose 6-phosphate <=> D-Mannose 6-phosphate. D-Mannose 6-phosphate <=> D-Fructose 6-phosphate (R00772, EC 5.3.1.8). Catalysed by mannose-6-phosphate isomerase: HFV01_04530, HFV01_30335.
2) D-Mannose 6-phosphate <=> D-Mannose 1-phosphate (R01818, EC 5.4.2.8). Catalysed by mannose-1-phosphate guanylyltransferase / phosphomannomutase: HFV01_20025.
3) D-Mannose 1-phosphate <=> GDP-mannose. GTP + D-Mannose 1-phosphate <=> Diphosphate + GDP-mannose (R00885, EC 2.7.7.13). Catalysed by mannose-1-phosphate guanylyltransferase: HFV01_28440; mannose-1-phosphate guanylyltransferase: HFV01_25865; mannose-1-phosphate guanylyltransferase / phosphomannomutase: HFV01_20025.
4) GDP-mannose => GDP-4-dehydro-6-deoxy-D-mannose. GDP-mannose <=> GDP-4-dehydro-6-deoxy-D-mannose + H2O (R00888, EC 4.2.1.47). Catalysed by GDPmannose 4,6-dehydratase: gmd (HFV01_19375), HFV01_20550.
5) GDP-4-dehydro-6-deoxy-D-mannose => GDP-4-amino-4,6-dideoxy-alpha-D-mannose. GDP-4-amino-4,6-dideoxy-alpha-D-mannose + 2-Oxoglutarate <=> GDP-4-dehydro-6-deoxy-D-mannose + L-Glutamate (R10460, EC 2.6.1.102). Catalysed by perosamine synthetase: HFV01_27475, HFV01_27495.

UDP-GlcA/GalA biosynthesis, UDP-Glc => UDP-GlcA => UDP-GalA (module M00999, complete in this genome)
1) UDP-glucose => UDP-glucuronate. UDP-glucose + H2O + 2 NAD+ <=> UDP-glucuronate + 2 NADH + 2 H+ (R00286, EC 1.1.1.22). Catalysed by UDPglucose 6-dehydrogenase: HFV01_08885.
2) UDP-glucuronate <=> UDP-D-galacturonate (R01385, EC 5.1.3.6). Catalysed by UDP-glucuronate 4-epimerase: HFV01_10095.

Further reactions
  1,6-Anhydro-N-acetyl-beta-muramate => N-Acetylmuramic acid 6-phosphate. ATP + 1,6-Anhydro-N-acetyl-beta-muramate + H2O <=> ADP + N-Acetylmuramic acid 6-phosphate (R12755, EC 2.7.1.170). Catalysed by anhydro-N-acetylmuramic acid kinase: HFV01_14165.
  UDP-glucuronate => UDP-D-xylose. UDP-glucuronate <=> UDP-D-xylose + CO2 (R01384, EC 4.1.1.35). Catalysed by UDP-glucuronate decarboxylase: HFV01_08890.
  alpha-D-Galactose 1-phosphate <=> UDP-alpha-D-galactose. UDP-glucose + alpha-D-Galactose 1-phosphate <=> D-Glucose 1-phosphate + UDP-alpha-D-galactose (R00955, EC 2.7.7.12). Catalysed by UDPglucose--hexose-1-phosphate uridylyltransferase: galT (HFV01_25940).
  UDP-glucose <=> UDP-alpha-D-galactose (R00291, EC 5.1.3.2). Catalysed by UDP-glucose 4-epimerase: galE (HFV01_20880).
  UDP-N-acetyl-alpha-D-glucosamine <=> UDP-N-acetyl-D-mannosamine (R00420, EC 5.1.3.14). Catalysed by UDP-N-acetylglucosamine 2-epimerase (non-hydrolysing): wecB (HFV01_02330), wecB (HFV01_27510).
  N-Acetyl-D-mannosamine 6-phosphate <=> N-Acetyl-D-glucosamine 6-phosphate. N-Acetyl-D-glucosamine 6-phosphate <=> N-Acetyl-D-mannosamine 6-phosphate (R02087, EC 5.1.3.9). Catalysed by N-acylglucosamine-6-phosphate 2-epimerase: HFV01_05350.
  N-Acetyl-D-glucosamine 6-phosphate => D-Glucosamine 6-phosphate. N-Acetyl-D-glucosamine 6-phosphate + H2O <=> D-Glucosamine 6-phosphate + Acetate (R02059, EC 3.5.1.25). Catalysed by N-acetylglucosamine-6-phosphate deacetylase: nagA (HFV01_20770).
  N-Acetylmuramic acid 6-phosphate <=> N-Acetyl-D-glucosamine 6-phosphate. (R)-Lactate + N-Acetyl-D-glucosamine 6-phosphate <=> N-Acetylmuramic acid 6-phosphate + H2O (R08555, EC 4.2.1.126). Catalysed by N-acetylmuramic acid 6-phosphate etherase: murQ (HFV01_15405).
  alpha-D-Glucose 6-phosphate <=> beta-D-Fructose 6-phosphate (R02740, EC 5.3.1.9). Catalysed by glucose-6-phosphate isomerase: HFV01_25125.
  alpha-D-Glucose 6-phosphate <=> D-Fructose 6-phosphate (R13199, EC 5.3.1.9). Catalysed by glucose-6-phosphate isomerase: HFV01_25125.
  D-Glucose 1-phosphate <=> ADP-glucose. ATP + D-Glucose 1-phosphate <=> Diphosphate + ADP-glucose (R00948, EC 2.7.7.27). Catalysed by glucose-1-phosphate adenylyltransferase: HFV01_22380.
  D-Glucose 1-phosphate <=> CDP-glucose. CTP + D-Glucose 1-phosphate <=> Diphosphate + CDP-glucose (R00956, EC 2.7.7.33). Catalysed by glucose-1-phosphate cytidylyltransferase: rfbF (HFV01_10535), rfbF (HFV01_27435).
  UDP-glucose => UDP-6-sulfoquinovose. UDP-glucose + Sulfite <=> UDP-6-sulfoquinovose + H2O (R05775, EC 3.13.1.1). Catalysed by UDP-sulfoquinovose synthase: HFV01_30475.
  1,4-beta-D-Xylan => D-Xylose. D-Xylose + 1,4-beta-D-Xylan <=> 1,4-beta-D-Xylan + H2O (R01433, EC 3.2.1.37). Catalysed by xylan 1,4-beta-xylosidase: HFV01_03060.
  GDP-L-fucose <=> GDP-4-dehydro-6-deoxy-D-mannose. GDP-L-fucose + NADP+ <=> GDP-4-dehydro-6-deoxy-D-mannose + NADPH + H+ (R05692, EC 1.1.1.271). Catalysed by GDP-L-fucose synthase: HFV01_19380.
  D-Fructose => D-Fructose 6-phosphate. ATP + D-Fructose <=> ADP + D-Fructose 6-phosphate (R00760, EC 2.7.1.4). Catalysed by fructokinase: HFV01_14750.

Other genes on the map
  wecC (HFV01_27545): UDP-N-acetyl-D-mannosamine dehydrogenase [K02472; EC 1.1.1.336]
  HFV01_27440: NAD-dependent epimerase/dehydratase family protein [K01709; EC 4.2.1.45]
  HFV01_27460: NAD(P)-dependent oxidoreductase [K12455; EC 1.1.1.341]

Modules complete in this genome
  UDP-Glc biosynthesis, Glc => UDP-Glc (M00549)
  UDP-GlcNAc biosynthesis, prokaryotes, Fru-6P => UDP-GlcNAc (M00909)
  UDP-MurNAc biosynthesis, Fru-6P => UDP-MurNAc (M00995)
  UDP-GlcA/GalA biosynthesis, UDP-Glc => UDP-GlcA => UDP-GalA (M00999)
  GDP-D-Rha4N biosynthesis, Fru-6P => GDP-D-Rha4N (M01006)
  GDP-Man biosynthesis, Fru-6P => GDP-Man (M01000)
